Fatty acid synthesis in Simiduia agarivorans SA1 DSM 21679
Subsystem of EMBL GEMs Simiduia agarivorans SA1 DSM 21679, a genome-scale metabolic model of Simiduia agarivorans SA1 DSM 21679. It holds 4 reactions and 2 genes.
The model file names no subsystems; reactions are grouped by the subsystem or pathway that their identifiers have in BiGG, VMH, KEGG or MetaCyc, so a group may be only a fragment of its pathway.

- 3 H+ + Malonyl-[acyl-carrier protein] + 2 NADPH + Octadecanoyl-ACP (n-C18:0ACP) -> Acyl carrier protein + CO2 + H2O + 2 NADP+ + Eicosanoyl-ACP (n-C20:0) in the cytosol. Fatty acid biosynthesis (n-C20:0), no gene assigned.
- Acetyl-CoA + 23 H+ + 8 Malonyl-CoA + 16 NADPH -> 8 CO2 + 9 CoA + 7 H2O + 16 NADP+ + Octadecanoate (n-C18:0) in the cytosol. B-ketoacyl synthetase (octadecanoate) (EC 2.3.1.41), encoded by WP_015046750.1 and WP_015047344.1.
- Acetyl-CoA + 22 H+ + 8 Malonyl-CoA + 15 NADPH -> 8 CO2 + 9 CoA + 7 H2O + 15 NADP+ + Octadecenoate (n-C18:1) in the cytosol. B-ketoacyl synthetase (n-C18:1), encoded by WP_015046750.1 and WP_015047344.1.
- Acetyl-CoA + 19 H+ + 7 Malonyl-CoA + 13 NADPH -> 7 CO2 + 8 CoA + 6 H2O + Hexadecenoate (n-C16:1) + 13 NADP+ in the cytosol. B-ketoacyl synthetase (n-C16:1), encoded by WP_015046750.1 and WP_015047344.1.

Genes: WP_015046750.1, WP_015047344.1